Organism: Rhodococcus oxybenzonivorans. Proteins placed by automatic annotation (unreviewed entries).

Sub-pathway: (S)-tetrahydrodipicolinate from L-aspartate
Step 1 of 4: aspartate kinase (EC 2.7.2.4). Genes: CBI38_03150 (A0A2S2BQ32)
  L-aspartate + ATP = 4-phospho-L-aspartate + ADP [RHEA:23776]
Step 2 of 4: aspartate-semialdehyde dehydrogenase (EC 1.2.1.11). Genes: asd (CBI38_03155, A0A2S2BQ10)
  L-aspartate 4-semialdehyde + phosphate + NADP(+) = 4-phospho-L-aspartate + NADPH + H(+) [RHEA:24284]
Step 3 of 4: 4-hydroxy-tetrahydrodipicolinate synthase (EC 4.3.3.7). Genes: dapA (CBI38_17580, A0A2S2BWT8), dapA (CBI38_25090, A0A2S2C0K6)
  L-aspartate 4-semialdehyde + pyruvate = (2S,4S)-4-hydroxy-2,3,4,5-tetrahydrodipicolinate + H2O + H(+) [RHEA:34171]
Step 4 of 4: 4-hydroxy-tetrahydrodipicolinate reductase (EC 1.17.1.8). Genes: dapB (CBI38_17615, A0A2S2BX28)
  (S)-2,3,4,5-tetrahydrodipicolinate + NADP(+) + H2O = (2S,4S)-4-hydroxy-2,3,4,5-tetrahydrodipicolinate + NADPH + H(+) [RHEA:35331]
  (S)-2,3,4,5-tetrahydrodipicolinate + NAD(+) + H2O = (2S,4S)-4-hydroxy-2,3,4,5-tetrahydrodipicolinate + NADH + H(+) [RHEA:35323]

Sub-pathway: LL-2,6-diaminopimelate from (S)-tetrahydrodipicolinate (succinylase route)
Step 1 of 3: 2,3,4,5-tetrahydropyridine-2,6-dicarboxylate N-succinyltransferase (EC 2.3.1.117). Genes: dapD (CBI38_20930, A0A2S2BYT1)
  (S)-2,3,4,5-tetrahydrodipicolinate + succinyl-CoA + H2O = (S)-2-succinylamino-6-oxoheptanedioate + CoA [RHEA:17325]

Sub-pathway: DL-2,6-diaminopimelate from LL-2,6-diaminopimelate
Step 1 of 1: diaminopimelate epimerase (EC 5.1.1.7). Genes: dapF (CBI38_17430, A0A2S2BWQ4)
  (2S,6S)-2,6-diaminopimelate = meso-2,6-diaminopimelate [RHEA:15393]

Sub-pathway: L-lysine from DL-2,6-diaminopimelate
Step 1 of 1: diaminopimelate decarboxylase (EC 4.1.1.20). Genes: lysA (CBI38_10535, A0A2S2BTP5)
  meso-2,6-diaminopimelate + H(+) = L-lysine + CO2 [RHEA:15101]

Pathway: L-lysine biosynthesis via DAP pathway (amino-acid biosynthesis) in Rhodococcus oxybenzonivorans.
